Pentose phosphate pathway in Guyparkeria halophila sp2

Genome GCF_009734265.1 (Gammaproteobacteria); 6 of 8 orthologous groups present.

- Zwf, Glucose-6-phosphate dehydrogenase (COG0364; EC 1.1.1.49): GM160_RS06535 (WP_156574030.1, 505 aa)
  D-glucose 6-phosphate + NADP(+) = 6-phospho-D-glucono-1,5-lactone + NADPH + H(+)
- Pgl, 6-phosphogluconolactonase (COG0363; EC 3.1.1.31): GM160_RS01565 (WP_156227616.1, 240 aa)
  6-phospho-D-glucono-1,5-lactone + H2O = 6-phospho-D-gluconate + H(+)
- Rpe, Ribulose-5-phosphate 3-epimerase (COG0036; EC 5.1.3.1): GM160_RS01170 (WP_156227529.1, 229 aa)
  D-ribulose 5-phosphate = D-xylulose 5-phosphate
- RpiA, Ribose 5-phosphate isomerase A (COG0120; EC 5.3.1.6): GM160_RS02760 (WP_136867566.1, 221 aa)
  aldehydo-D-ribose 5-phosphate = D-ribulose 5-phosphate
- TktA, Transketolase (COG0021; EC 2.2.1.1): GM160_RS10795 (WP_156575062.1, 662 aa)
  D-sedoheptulose 7-phosphate + D-glyceraldehyde 3-phosphate = aldehydo-D-ribose 5-phosphate + D-xylulose 5-phosphate
- TalB, Transaldolase (COG0176; EC 2.2.1.2): GM160_RS11475 (WP_156575225.1, 365 aa)
  D-sedoheptulose 7-phosphate + D-glyceraldehyde 3-phosphate = D-erythrose 4-phosphate + beta-D-fructose 6-phosphate
Not found in this genome: Gnd (COG0362), RpiB (COG0698)
